Organism: Mesorhizobium amorphae CCNWGS0123. Proteins placed by automatic annotation (unreviewed entries).

Sub-pathway: lipid IV(A) from (3R)-3-hydroxytetradecanoyl-[acyl-carrier-protein] and UDP-N-acetyl-alpha-D-glucosamine
Step 1 of 6: acyl-[acyl-carrier-protein]--UDP-N-acetylglucosamine O-acyltransferase (EC 2.3.1.129). Genes: lpxA (MEA186_27125, G6YHF7)
  a (3R)-hydroxyacyl-[ACP] + UDP-N-acetyl-alpha-D-glucosamine = a UDP-3-O-[(3R)-3-hydroxyacyl]-N-acetyl-alpha-D-glucosamine + holo-[ACP] [RHEA:67812]
Step 2 of 6: UDP-3-O-acyl-N-acetylglucosamine deacetylase (EC 3.5.1.108). Genes: lpxC (MEA186_25674, G6YGM4)
  a UDP-3-O-[(3R)-3-hydroxyacyl]-N-acetyl-alpha-D-glucosamine + H2O = a UDP-3-O-[(3R)-3-hydroxyacyl]-alpha-D-glucosamine + acetate [RHEA:67816]
Step 6 of 6: tetraacyldisaccharide 4'-kinase (EC 2.7.1.130). Genes: lpxK (MEA186_30332, G6YJ89)
  a lipid A disaccharide + ATP = a lipid IVA + ADP + H(+) [RHEA:67840]

Pathway: lipid IV(A) biosynthesis (glycolipid biosynthesis) in Mesorhizobium amorphae CCNWGS0123.
